L-threonine biosynthesis in Bifidobacterium apousia

Class: Amino-acid biosynthesis. Proteins placed by automatic annotation (unreviewed entries).

Sub-pathway: L-threonine from L-aspartate
Step 1 of 5: aspartate kinase (EC 2.7.2.4). Genes: FPK30_00875 (A0A556R591), FPK30_00880 (A0A556R699)
  L-aspartate + ATP = 4-phospho-L-aspartate + ADP [RHEA:23776]
Step 2 of 5: aspartate-semialdehyde dehydrogenase (EC 1.2.1.11). Genes: asd (FPK30_00885, A0A556R5A7)
  L-aspartate 4-semialdehyde + phosphate + NADP(+) = 4-phospho-L-aspartate + NADPH + H(+) [RHEA:24284]
Step 3 of 5: homoserine dehydrogenase (EC 1.1.1.3). Genes: FPK30_01385 (A0A556R6A7)
  L-homoserine + NAD(+) = L-aspartate 4-semialdehyde + NADH + H(+) [RHEA:15757]
  L-homoserine + NADP(+) = L-aspartate 4-semialdehyde + NADPH + H(+) [RHEA:15761]
Step 4 of 5: homoserine kinase (EC 2.7.1.39). Genes: thrB (FPK30_01390, A0A556R5J8)
  L-homoserine + ATP = O-phospho-L-homoserine + ADP + H(+) [RHEA:13985]
